Purine salvage in Moorella thermoacetica DSM 2955

Genome GCF_001267435.1 (Clostridia); 3 of 5 orthologous groups present.

- XapA, Purine nucleoside phosphorylase (COG0005; EC 2.4.2.1): MOTHA_RS03650 (WP_011392226.1, 260 aa), MOTHA_RS09545 (WP_011393347.1, 283 aa)
  (1) a purine D-ribonucleoside + phosphate = a purine nucleobase + alpha-D-ribose 1-phosphate. (2) a purine 2'-deoxy-D-ribonucleoside + phosphate = a purine nucleobase + 2-deoxy-alpha-D-ribose 1-phosphate
- Apt, Adenine/guanine phosphoribosyltransferases (COG0503; EC 2.4.2.7): MOTHA_RS03725 (WP_011392241.1, 196 aa)
  AMP + diphosphate = 5-phospho-alpha-D-ribose 1-diphosphate + adenine
- HptA, Hypoxanthine-guanine phosphoribosyltransferase (COG0634; EC 2.4.2.8): MOTHA_RS10885 (WP_011393596.1, 181 aa)
  IMP + diphosphate = hypoxanthine + 5-phospho-alpha-D-ribose 1-diphosphate
Not found in this genome: DeoD (COG0813), Hpt1 (COG2236)
